Vancomycin resistance - Citrifermentans bremense
KEGG pathway gbn01502
Organism: Citrifermentans bremense (Prokaryotes > Bacteria > Thermodesulfobacteriota > Citrifermentans)
Projected from a reference pathway through KEGG orthologs, so not all of it need apply to this organism.
Class: Human Diseases > Drug resistance: antimicrobial

Genes
- mraY (GEOBRER4_04860): phospho-N-acetylmuramoyl-pentapeptide-transferase [K01000; EC 2.7.8.13]
- alr (GEOBRER4_33940): alanine racemase [K01775; EC 5.1.1.1]
- ddl (GEOBRER4_04920): D-alanine-D-alanine ligase [K01921; EC 6.3.2.4]
- murF (GEOBRER4_04850): UDP-N-acetylmuramoyl-tripeptide--D-alanyl-D-alanine ligase [K01929; EC 6.3.2.10]
- murG (GEOBRER4_04890): UDP-N-acetylglucosamine--N-acetylmuramyl-(pentapeptide) pyrophosphoryl-undecaprenol N-acetylglucosamine transferase [K02563; EC 2.4.1.227]
